Organism: Capsicum annuum
Source: MapMan bin assignment (PLAZA 5.0)

Genes assigned to this bin (1):
- CAN.G105.21

MapMan bin: Cellular respiration > oxidative phosphorylation > NADH dehydrogenase complex > non-core modules > component NDUFC2
Identifier: 2.4.1.4.7
Parent bin: Cellular respiration > oxidative phosphorylation > NADH dehydrogenase complex > non-core modules
